One subsystem of EMBL GEMs Rheinheimera texasensis DSM 17496, a genome-scale metabolic model of Rheinheimera texasensis DSM 17496: 13 reactions and 15 genes.
The model file names no subsystems; reactions are grouped by the subsystem or pathway that their identifiers have in BiGG, VMH, KEGG or MetaCyc, so a group may be only a fragment of its pathway.

- D-Glucose 6-phosphate + NADP+ <=> 6-phospho-D-glucono-1,5-lactone + H+ + NADPH in the cytosol. Glucose 6-phosphate dehydrogenase (EC 1.1.1.49), encoded by WP_031564483.1.
- 6-phospho-D-glucono-1,5-lactone + H2O => 6-Phospho-D-gluconate + H+ in the cytosol. 6-phosphogluconolactonase (EC 3.1.1.31), encoded by WP_031564481.1.
- 6-Phospho-D-gluconate => 2-Dehydro-3-deoxy-D-gluconate 6-phosphate + H2O in the cytosol. 6-phosphogluconate dehydratase (EC 4.2.1.12), encoded by WP_031564479.1.
- 2-Dehydro-3-deoxy-D-gluconate 6-phosphate => Glyceraldehyde 3-phosphate + Pyruvate in the cytosol. 2-dehydro-3-deoxy-phosphogluconate aldolase (EC 4.1.2.55), encoded by WP_031564475.1 or WP_031569714.1.
- Glyceraldehyde 3-phosphate + Sedoheptulose 7-phosphate <=> D-Erythrose 4-phosphate + D-Fructose 6-phosphate in the cytosol. Transaldolase (EC 2.2.1.2), encoded by WP_031567732.1 or WP_031569065.1.
- D-Erythrose 4-phosphate + D-Xylulose 5-phosphate <=> D-Fructose 6-phosphate + Glyceraldehyde 3-phosphate in the cytosol. Transketolase (EC 2.2.1.1), encoded by WP_031565397.1 or (WP_031571378.1 and WP_031571379.1).
- Alpha-D-Ribose 5-phosphate + D-Xylulose 5-phosphate <=> Glyceraldehyde 3-phosphate + Sedoheptulose 7-phosphate in the cytosol. Transketolase (EC 2.2.1.1), encoded by WP_031565397.1 or (WP_031571378.1 and WP_031571379.1).
- ATP + Sedoheptulose 7-phosphate => ADP + H+ + Sedoheptulose 1,7-bisphosphate in the cytosol. Phosphofructokinase (s7p) (EC 2.7.1.11), encoded by WP_031564492.1.
- H2O + Sedoheptulose 1,7-bisphosphate => Phosphate + Sedoheptulose 7-phosphate in the cytosol. Sedoheptulose-bisphosphatase (EC 3.1.3.37), no gene assigned.
- 6-Phospho-D-gluconate + NADP+ => CO2 + NADPH + D-Ribulose 5-phosphate in the cytosol. Phosphogluconate dehydrogenase (EC 1.1.1.44), encoded by WP_031564299.1.
- D-Ribulose 5-phosphate <=> D-Xylulose 5-phosphate in the cytosol. Ribulose 5-phosphate 3-epimerase (EC 5.1.3.1), encoded by WP_031567232.1.
- Alpha-D-Ribose 5-phosphate <=> D-Ribulose 5-phosphate in the cytosol. Ribose-5-phosphate isomerase (EC 5.3.1.6), encoded by WP_031571949.1.
- D-Glucose 6-phosphate <=> Beta D glucose 6 phosphate in the cytosol. Glucose 6 phosphate isomerase (EC 5.3.1.9), encoded by WP_031567730.1.

Genes: WP_031564475.1, WP_031569714.1, WP_031564479.1, WP_031564483.1, WP_031567730.1, WP_031564299.1, WP_031564492.1, WP_031564481.1, WP_031567232.1, WP_031571949.1, WP_031567732.1, WP_031569065.1, WP_031565397.1, WP_031571378.1, WP_031571379.1

Subsystem: Pentose phosphate pathway